Glycerophospholipid metabolism in Methylomicrobium alcaliphilum 20Z
Subsystem of EMBL GEMs Methylomicrobium alcaliphilum 20Z, a genome-scale metabolic model of Methylomicrobium alcaliphilum 20Z. It holds 139 reactions and 17 genes.
The model file names no subsystems; reactions are grouped by the subsystem or pathway that their identifiers have in BiGG, VMH, KEGG or MetaCyc, so a group may be only a fragment of its pathway.

reaction | equation | compartment | EC | gene rule | PMID
Acyl-(acyl carrier protein):phosphate acyltransferase (C12:0) | Dodecanoyl-ACP (n-C12:0ACP) + H+ + Phosphate → Acyl carrier protein + Dodecanoly-phosphate (n-C12:0) | cytosol | - | WP_084685401.1 or (WP_014148504.1 and WP_084685401.1) | -
Acyl-phosphate:glycerol-3-phosphate acyltransferase (C12:0) | Dodecanoly-phosphate (n-C12:0) + Glycerol 3-phosphate → 1-dodecanoyl-sn-glycerol 3-phosphate + H+ + Phosphate | cytosol | - | WP_014146609.1 | -
1-tetradecanoyl-sn-glycerol 3-phosphate O-acyltransferase (n-C12:0) | 1-dodecanoyl-sn-glycerol 3-phosphate + Dodecanoyl-ACP (n-C12:0ACP) → Acyl carrier protein + 1,2-didodecanoyl-sn-glycerol 3-phosphate | cytosol | 2.3.1.51 | WP_014147211.1 or WP_014148678.1 | -
CDP-diacylglycerol synthetase (n-C12:0) | CTP + H+ + 1,2-didodecanoyl-sn-glycerol 3-phosphate → CDP-1,2-didodecanoylglycerol + Diphosphate | cytosol | 2.7.7.41 | WP_014149387.1 | -
Phosphatidylglycerol synthase (n-C12:0) | CDP-1,2-didodecanoylglycerol + Glycerol 3-phosphate → CMP + H+ + Phosphatidylglycerophosphate (didodecanoyl, n-C12:0) | cytosol | 2.7.8.5 | WP_046061659.1 | -
Phosphatidylglycerol phosphate phosphatase (n-C14:0) | H2O + Phosphatidylglycerophosphate (didodecanoyl, n-C12:0) → Phosphatidylglycerol (didodecanoyl, n-C12:0) + Phosphate | cytosol | 3.1.3.27 | WP_014149343.1 | -
Phosphatidylserine syntase (n-C12:0) | CDP-1,2-didodecanoylglycerol + L-Serine → CMP + H+ + Phosphatidylserine (didodecanoyl, n-C12:0) | cytosol | 2.7.8.8 | WP_014149734.1 or WP_084685225.1 | -
Phosphatidylserine decarboxylase (n-C12:0) | H+ + Phosphatidylserine (didodecanoyl, n-C12:0) → CO2 + Phosphatidylethanolamine (didodecanoyl, n-C12:0) | cytosol | 4.1.1.65 | WP_014148096.1 | -
Phosphatidate phosphatase (n-C12:0) | H2O + 1,2-didodecanoyl-sn-glycerol 3-phosphate → 1,2-Diacyl-sn-glycerol (didodecanoyl, n-C12:0) + Phosphate | cytosol | - | - | -
Diacylglycerol kinase (n-C12:0) | 1,2-Diacyl-sn-glycerol (didodecanoyl, n-C12:0) + ATP → ADP + H+ + 1,2-didodecanoyl-sn-glycerol 3-phosphate | cytosol | - | WP_014148841.1 | -
Acylphosphatase (C12:0) | Dodecanoly-phosphate (n-C12:0) + H2O → Dodecanoate (n-C12:0) + 2 H+ + Phosphate | cytosol | - | WP_014147496.1 | -
2-acyl-glycerophospho-ethanolamine acyltransferase (n-C12:0) | 2-Acyl-sn-glycero-3-phosphoethanolamine (n-C12:0) + ATP + Dodecanoate (n-C12:0) → AMP + Phosphatidylethanolamine (didodecanoyl, n-C12:0) + Diphosphate | cytosol | - | WP_014149260.1 | -
2-acyl-glycerophospho-glycerol acyltransferase (n-C12:0) | 2-Acyl-sn-glycero-3-phosphoglycerol (n-C12:0) + ATP + Dodecanoate (n-C12:0) → AMP + Phosphatidylglycerol (didodecanoyl, n-C12:0) + Diphosphate | cytosol | - | WP_014149260.1 | -
Acyl-(acyl carrier protein):phosphate acyltransferase (C14:0) | H+ + Myristoyl-ACP (n-C14:0ACP) + Phosphate → Acyl carrier protein + Tetradecanoyl-phosphate (n-C14:0) | cytosol | - | WP_084685401.1 or (WP_014148504.1 and WP_084685401.1) | -
Acyl-phosphate:glycerol-3-phosphate acyltransferase (C14:0) | Glycerol 3-phosphate + Tetradecanoyl-phosphate (n-C14:0) → 1-tetradecanoyl-sn-glycerol 3-phosphate + H+ + Phosphate | cytosol | - | WP_014146609.1 | -
1-tetradecanoyl-sn-glycerol 3-phosphate O-acyltransferase (n-C14:0) | 1-tetradecanoyl-sn-glycerol 3-phosphate + Myristoyl-ACP (n-C14:0ACP) → Acyl carrier protein + 1,2-ditetradecanoyl-sn-glycerol 3-phosphate | cytosol | 2.3.1.51 | WP_014147211.1 or WP_014148678.1 | -
CDP-diacylglycerol synthetase (n-C14:0) | CTP + H+ + 1,2-ditetradecanoyl-sn-glycerol 3-phosphate → CDP-1,2-ditetradecanoylglycerol + Diphosphate | cytosol | 2.7.7.41 | WP_014149387.1 | -
Phosphatidylglycerol synthase (n-C14:0) | CDP-1,2-ditetradecanoylglycerol + Glycerol 3-phosphate → CMP + H+ + Phosphatidylglycerophosphate (ditetradecanoyl, n-C14:0) | cytosol | - | WP_046061659.1 | -
Phosphatidate phosphatase (n-C14:0) | H2O + 1,2-ditetradecanoyl-sn-glycerol 3-phosphate → 1,2-Diacyl-sn-glycerol (ditetradecanoyl, n-C14:0) + Phosphate | cytosol | - | - | -
Diacylglycerol kinase (n-C14:0) | 1,2-Diacyl-sn-glycerol (ditetradecanoyl, n-C14:0) + ATP → ADP + H+ + 1,2-ditetradecanoyl-sn-glycerol 3-phosphate | cytosol | - | WP_014148841.1 | -
Acylphosphatase (C14:0) | H2O + Tetradecanoyl-phosphate (n-C14:0) → 2 H+ + Phosphate + Tetradecanoate (n-C14:0) | cytosol | - | WP_014147496.1 | -
2-acyl-glycerophospho-ethanolamine acyltransferase (n-C14:0) | 2-Acyl-sn-glycero-3-phosphoethanolamine (n-C14:0) + ATP + Tetradecanoate (n-C14:0) → AMP + Phosphatidylethanolamine (ditetradecanoyl, n-C14:0) + Diphosphate | cytosol | - | WP_014149260.1 | -
2-acyl-glycerophospho-glycerol acyltransferase (n-C14:0) | 2-Acyl-sn-glycero-3-phosphoglycerol (n-C14:0) + ATP + Tetradecanoate (n-C14:0) → AMP + Phosphatidylglycerol (ditetradecanoyl, n-C14:0) + Diphosphate | cytosol | - | WP_014149260.1 | -
Acyl-(acyl carrier protein):phosphate acyltransferase (C14:1) | H+ + Phosphate + Cis-tetradec-7-enoyl-[acyl-carrier protein] (n-C14:1) → Acyl carrier protein + Tetradecanoyl-phosphate (n-C14:1) | cytosol | - | WP_084685401.1 or (WP_014148504.1 and WP_084685401.1) | -
Acyl-phosphate:glycerol-3-phosphate acyltransferase (C14:1) | Glycerol 3-phosphate + Tetradecanoyl-phosphate (n-C14:1) → 1-tetradec-7-enoyl-sn-glycerol 3-phosphate + H+ + Phosphate | cytosol | - | WP_014146609.1 | -
1-tetradec-7-enoyl-sn-glycerol 3-phosphate O-acyltransferase (n-C14:1) | 1-tetradec-7-enoyl-sn-glycerol 3-phosphate + Cis-tetradec-7-enoyl-[acyl-carrier protein] (n-C14:1) → Acyl carrier protein + 1,2-ditetradec-7-enoyl-sn-glycerol 3-phosphate | cytosol | 2.3.1.51 | WP_014147211.1 | -
CDP-diacylglycerol synthetase (n-C14:1) | CTP + H+ + 1,2-ditetradec-7-enoyl-sn-glycerol 3-phosphate → CDP-1,2-ditetradec-7-enoylglycerol + Diphosphate | cytosol | 2.7.7.41 | WP_014149387.1 | -
Phosphatidylglycerol synthase (n-C14:1) | CDP-1,2-ditetradec-7-enoylglycerol + Glycerol 3-phosphate → CMP + H+ + Phosphatidylglycerophosphate (ditetradec-7-enoyl, n-C14:1) | cytosol | - | WP_046061659.1 | -
Acylphosphatase (C14:1) | H2O + Tetradecanoyl-phosphate (n-C14:1) → 2 H+ + Phosphate + Tetradecenoate (n-C14:1) | cytosol | - | WP_014147496.1 | -
2-acyl-glycerophospho-ethanolamine acyltransferase (n-C14:1) | 2-Acyl-sn-glycero-3-phosphoethanolamine (n-C14:1) + ATP + Tetradecenoate (n-C14:1) → AMP + Phosphatidylethanolamine (ditetradec-7-enoyl, n-C14:1) + Diphosphate | cytosol | - | WP_014149260.1 | -
2-acyl-glycerophospho-glycerol acyltransferase (n-C14:1) | 2-Acyl-sn-glycero-3-phosphoglycerol (n-C14:1) + ATP + Tetradecenoate (n-C14:1) → AMP + Phosphatidylglycerol (ditetradec-7-enoyl, n-C14:1) + Diphosphate | cytosol | - | WP_014149260.1 | -
Acyl-(acyl carrier protein):phosphate acyltransferase (C16:0) | H+ + Palmitoyl-ACP (n-C16:0ACP) + Phosphate → Acyl carrier protein + Hexadecanoyl-phosphate (n-C16:0) | cytosol | - | WP_084685401.1 or (WP_014148504.1 and WP_084685401.1) | -
Acyl-phosphate:glycerol-3-phosphate acyltransferase (C16:0) | Glycerol 3-phosphate + Hexadecanoyl-phosphate (n-C16:0) → 1-hexadecanoyl-sn-glycerol 3-phosphate + H+ + Phosphate | cytosol | - | WP_014146609.1 | -
1-hexadecanoyl-sn-glycerol 3-phosphate O-acyltransferase (n-C16:0) | 1-hexadecanoyl-sn-glycerol 3-phosphate + Palmitoyl-ACP (n-C16:0ACP) → Acyl carrier protein + 1,2-dihexadecanoyl-sn-glycerol 3-phosphate | cytosol | 2.3.1.51 | WP_014146689.1 or WP_014147211.1 or WP_014148678.1 | -
CDP-diacylglycerol synthetase (n-C16:0) | CTP + H+ + 1,2-dihexadecanoyl-sn-glycerol 3-phosphate → CDP-1,2-dihexadecanoylglycerol + Diphosphate | cytosol | 2.7.7.41 | WP_014149387.1 | -
CDPPT160 | CDP-1,2-dihexadecanoylglycerol + Myo-Inositol → CMP + H+ + Phosphatidyl 1D myo inositol | cytosol | - | - | -
Phosphatidylglycerol synthase (n-C16:0) | CDP-1,2-dihexadecanoylglycerol + Glycerol 3-phosphate → CMP + H+ + Phosphatidylglycerophosphate (dihexadecanoyl, n-C16:0) | cytosol | 2.7.8.5 | WP_046061659.1 | -
Phosphatidylglycerol phosphate phosphatase (n-C16:0) | H2O + Phosphatidylglycerophosphate (dihexadecanoyl, n-C16:0) → Phosphatidylglycerol (dihexadecanoyl, n-C16:0) + Phosphate | cytosol | 3.1.3.27 | WP_014149343.1 | -
Phosphatidylserine syntase (n-C16:0) | CDP-1,2-dihexadecanoylglycerol + L-Serine → CMP + H+ + Phosphatidylserine (dihexadecanoyl, n-C16:0) | cytosol | 2.7.8.8 | WP_014149734.1 or WP_084685225.1 | -
Phosphatidylserine decarboxylase (n-C16:0) | H+ + Phosphatidylserine (dihexadecanoyl, n-C16:0) → CO2 + Phosphatidylethanolamine (dihexadecanoyl, n-C16:0) | cytosol | 4.1.1.65 | WP_014148096.1 | -
Acylphosphatase (C16:0) | H2O + Hexadecanoyl-phosphate (n-C16:0) → 2 H+ + Hexadecanoate (n-C16:0) + Phosphate | cytosol | - | WP_014147496.1 | -
2-acyl-glycerophospho-ethanolamine acyltransferase (n-C16:0) | 2-Acyl-sn-glycero-3-phosphoethanolamine (n-C16:0) + ATP + Hexadecanoate (n-C16:0) → AMP + Phosphatidylethanolamine (dihexadecanoyl, n-C16:0) + Diphosphate | cytosol | 2.3.1.40 | WP_014149260.1 | -
2-acyl-glycerophospho-glycerol acyltransferase (n-C16:0) | 2-Acyl-sn-glycero-3-phosphoglycerol (n-C16:0) + ATP + Hexadecanoate (n-C16:0) → AMP + Phosphatidylglycerol (dihexadecanoyl, n-C16:0) + Diphosphate | cytosol | - | WP_014149260.1 | -
Acyl-(acyl carrier protein):phosphate acyltransferase (C16:1) | H+ + Cis-hexadec-9-enoyl-[acyl-carrier protein] (n-C16:1) + Phosphate → Acyl carrier protein + Hexadecanoyl-phosphate (n-C16:1) | cytosol | - | WP_084685401.1 or (WP_014148504.1 and WP_084685401.1) | -
Acyl-phosphate:glycerol-3-phosphate acyltransferase (C16:1) | Glycerol 3-phosphate + Hexadecanoyl-phosphate (n-C16:1) → 1-hexadec-9-enoyl-sn-glycerol 3-phosphate + H+ + Phosphate | cytosol | - | WP_014146609.1 | -
1-hexadec-7-enoyl-sn-glycerol 3-phosphate O-acyltransferase (n-C16:1) | 1-hexadec-9-enoyl-sn-glycerol 3-phosphate + Cis-hexadec-9-enoyl-[acyl-carrier protein] (n-C16:1) → Acyl carrier protein + 1,2-dihexadec-9-enoyl-sn-glycerol 3-phosphate | cytosol | 2.3.1.51 | WP_014147211.1 or WP_014148678.1 | -
CDP-diacylglycerol synthetase (n-C16:1) | CTP + H+ + 1,2-dihexadec-9-enoyl-sn-glycerol 3-phosphate → CDP-1,2-dihexadec-9-enoylglycerol + Diphosphate | cytosol | 2.7.7.41 | WP_014149387.1 | -
Phosphatidylglycerol synthase (n-C16:1) | CDP-1,2-dihexadec-9-enoylglycerol + Glycerol 3-phosphate → CMP + H+ + Phosphatidylglycerophosphate (dihexadec-9-enoyl, n-C16:1) | cytosol | 2.7.8.5 | WP_046061659.1 | -
Phosphatidylglycerol phosphate phosphatase (n-C16:1) | H2O + Phosphatidylglycerophosphate (dihexadec-9-enoyl, n-C16:1) → Phosphatidylglycerol (dihexadec-9-enoyl, n-C16:1) + Phosphate | cytosol | 3.1.3.27 | WP_014149343.1 | -
Phosphatidylserine syntase (n-C16:1) | CDP-1,2-dihexadec-9-enoylglycerol + L-Serine → CMP + H+ + Phosphatidylserine (dihexadec-9-enoyl, n-C16:1) | cytosol | 2.7.8.8 | WP_014149734.1 or WP_084685225.1 | -
Phosphatidylserine decarboxylase (n-C16:1) | H+ + Phosphatidylserine (dihexadec-9-enoyl, n-C16:1) → CO2 + Phosphatidylethanolamine (dihexadec-9enoyl, n-C16:1) | cytosol | 4.1.1.65 | WP_014148096.1 | -
Acylphosphatase (C16:1) | H2O + Hexadecanoyl-phosphate (n-C16:1) → 2 H+ + Hexadecenoate (n-C16:1) + Phosphate | cytosol | - | WP_014147496.1 | -
2-acyl-glycerophospho-ethanolamine acyltransferase (n-C16:1) | 2-Acyl-sn-glycero-3-phosphoethanolamine (n-C16:1) + ATP + Hexadecenoate (n-C16:1) → AMP + Phosphatidylethanolamine (dihexadec-9enoyl, n-C16:1) + Diphosphate | cytosol | - | WP_014149260.1 | -
2-acyl-glycerophospho-glycerol acyltransferase (n-C16:1) | 2-Acyl-sn-glycero-3-phosphoglycerol (n-C16:1) + ATP + Hexadecenoate (n-C16:1) → AMP + Phosphatidylglycerol (dihexadec-9-enoyl, n-C16:1) + Diphosphate | cytosol | - | WP_014149260.1 | -
Acyl-(acyl carrier protein):phosphate acyltransferase (C18:0) | H+ + Octadecanoyl-ACP (n-C18:0ACP) + Phosphate → Acyl carrier protein + Octadecanoyl-phosphate (n-C18:0) | cytosol | - | WP_084685401.1 or (WP_014148504.1 and WP_084685401.1) | -
Acyl-phosphate:glycerol-3-phosphate acyltransferase (C18:0) | Glycerol 3-phosphate + Octadecanoyl-phosphate (n-C18:0) → 1-octadecanoyl-sn-glycerol 3-phosphate + H+ + Phosphate | cytosol | - | WP_014146609.1 | -
1-octadecanoyl-sn-glycerol 3-phosphate O-acyltransferase (n-C18:0) | 1-octadecanoyl-sn-glycerol 3-phosphate + Octadecanoyl-ACP (n-C18:0ACP) → Acyl carrier protein + 1,2-dioctadecanoyl-sn-glycerol 3-phosphate | cytosol | 2.3.1.51 | WP_014147211.1 or WP_014148678.1 | -
CDP-diacylglycerol synthetase (n-C18:0) | CTP + H+ + 1,2-dioctadecanoyl-sn-glycerol 3-phosphate → CDP-1,2-dioctadecanoylglycerol + Diphosphate | cytosol | 2.7.7.41 | WP_014149387.1 | -
Phosphatidylglycerol synthase (n-C18:0) | CDP-1,2-dioctadecanoylglycerol + Glycerol 3-phosphate → CMP + H+ + Phosphatidylglycerophosphate (dioctadecanoyl, n-C18:0) | cytosol | 2.7.8.5 | WP_046061659.1 | -
Phosphatidylglycerol phosphate phosphatase (n-C18:0) | H2O + Phosphatidylglycerophosphate (dioctadecanoyl, n-C18:0) → Phosphatidylglycerol (dioctadecanoyl, n-C18:0) + Phosphate | cytosol | 3.1.3.27 | WP_014149343.1 | -
Phosphatidylserine syntase (n-C18:0) | CDP-1,2-dioctadecanoylglycerol + L-Serine → CMP + H+ + Phosphatidylserine (dioctadecanoyl, n-C18:0) | cytosol | 2.7.8.8 | WP_014149734.1 or WP_084685225.1 | -
Phosphatidylserine decarboxylase (n-C18:0) | H+ + Phosphatidylserine (dioctadecanoyl, n-C18:0) → CO2 + Phosphatidylethanolamine (dioctadecanoyl, n-C18:0) | cytosol | 4.1.1.65 | WP_014148096.1 | -
Phosphatidate phosphatase (n-C18:0) | H2O + 1,2-dioctadecanoyl-sn-glycerol 3-phosphate → 1,2-Diacyl-sn-glycerol (dioctadecanoyl, n-C18:0) + Phosphate | cytosol | - | - | -
Diacylglycerol kinase (n-C18:0) | 1,2-Diacyl-sn-glycerol (dioctadecanoyl, n-C18:0) + ATP → ADP + H+ + 1,2-dioctadecanoyl-sn-glycerol 3-phosphate | cytosol | - | WP_014148841.1 | -
Acylphosphatase (C18:0) | H2O + Octadecanoyl-phosphate (n-C18:0) → 2 H+ + Octadecanoate (n-C18:0) + Phosphate | cytosol | - | WP_014147496.1 | -
2-acyl-glycerophospho-ethanolamine acyltransferase (n-C18:0) | 2-Acyl-sn-glycero-3-phosphoethanolamine (n-C18:0) + ATP + Octadecanoate (n-C18:0) → AMP + Phosphatidylethanolamine (dioctadecanoyl, n-C18:0) + Diphosphate | cytosol | 2.3.1.40 | WP_014149260.1 | -
2-acyl-glycerophospho-glycerol acyltransferase (n-C18:0) | 2-Acyl-sn-glycero-3-phosphoglycerol (n-C18:0) + ATP + Octadecanoate (n-C18:0) → AMP + Phosphatidylglycerol (dioctadecanoyl, n-C18:0) + Diphosphate | cytosol | - | WP_014149260.1 | -
Acyl-(acyl carrier protein):phosphate acyltransferase (C18:1) | H+ + Cis-octadec-11-enoyl-[acyl-carrier protein] (n-C18:1) + Phosphate → Acyl carrier protein + Octadecanoyl-phosphate (n-C18:1) | cytosol | - | WP_084685401.1 or (WP_014148504.1 and WP_084685401.1) | -
Acyl-phosphate:glycerol-3-phosphate acyltransferase (C18:1) | Glycerol 3-phosphate + Octadecanoyl-phosphate (n-C18:1) → 1-octadec-11-enoyl-sn-glycerol 3-phosphate + H+ + Phosphate | cytosol | - | WP_014146609.1 | -
1-octadec-7-enoyl-sn-glycerol 3-phosphate O-acyltransferase (n-C18:1) | 1-octadec-11-enoyl-sn-glycerol 3-phosphate + Cis-octadec-11-enoyl-[acyl-carrier protein] (n-C18:1) → Acyl carrier protein + 1,2-dioctadec-11-enoyl-sn-glycerol 3-phosphate | cytosol | 2.3.1.51 | WP_014147211.1 or WP_014148678.1 | -
CDP-diacylglycerol synthetase (n-C18:1) | CTP + H+ + 1,2-dioctadec-11-enoyl-sn-glycerol 3-phosphate → CDP-1,2-dioctadec-11-enoylglycerol + Diphosphate | cytosol | 2.7.7.41 | WP_014149387.1 | -
Phosphatidylglycerol synthase (n-C18:1) | CDP-1,2-dioctadec-11-enoylglycerol + Glycerol 3-phosphate → CMP + H+ + Phosphatidylglycerophosphate (dioctadec-11-enoyl, n-C18:1) | cytosol | 2.7.8.5 | WP_046061659.1 | -
Phosphatidylglycerol phosphate phosphatase (n-C18:1) | H2O + Phosphatidylglycerophosphate (dioctadec-11-enoyl, n-C18:1) → Phosphatidylglycerol (dioctadec-11-enoyl, n-C18:1) + Phosphate | cytosol | 3.1.3.27 | WP_014149343.1 | -
Phosphatidylserine syntase (n-C18:1) | CDP-1,2-dioctadec-11-enoylglycerol + L-Serine → CMP + H+ + Phosphatidylserine (dioctadec-11-enoyl, n-C18:1) | cytosol | 2.7.8.8 | WP_014149734.1 or WP_084685225.1 | -
Phosphatidylserine decarboxylase (n-C18:1) | H+ + Phosphatidylserine (dioctadec-11-enoyl, n-C18:1) → CO2 + Phosphatidylethanolamine (dioctadec-11-enoyl, n-C18:1) | cytosol | 4.1.1.65 | WP_014148096.1 | -
Phosphatidate phosphatase (n-C18:1) | H2O + 1,2-dioctadec-11-enoyl-sn-glycerol 3-phosphate → 1,2-Diacyl-sn-glycerol (dioctadec-11-enoyl, n-C18:1) + Phosphate | cytosol | - | - | -
Diacylglycerol kinase (n-C18:1) | 1,2-Diacyl-sn-glycerol (dioctadec-11-enoyl, n-C18:1) + ATP → ADP + H+ + 1,2-dioctadec-11-enoyl-sn-glycerol 3-phosphate | cytosol | - | WP_014148841.1 | -
Acylphosphatase (C18:1) | H2O + Octadecanoyl-phosphate (n-C18:1) → 2 H+ + Octadecenoate (n-C18:1) + Phosphate | cytosol | - | WP_014147496.1 | -
2-acyl-glycerophospho-ethanolamine acyltransferase (n-C18:1) | 2-Acyl-sn-glycero-3-phosphoethanolamine (n-C18:1) + ATP + Octadecenoate (n-C18:1) → AMP + Phosphatidylethanolamine (dioctadec-11-enoyl, n-C18:1) + Diphosphate | cytosol | - | WP_014149260.1 | -
2-acyl-glycerophospho-glycerol acyltransferase (n-C18:1) | 2-Acyl-sn-glycero-3-phosphoglycerol (n-C18:1) + ATP + Octadecenoate (n-C18:1) → AMP + Phosphatidylglycerol (dioctadec-11-enoyl, n-C18:1) + Diphosphate | cytosol | - | WP_014149260.1 | -
Diacylglycerol kinase (n-C14:1) | 1,2-Diacyl-sn-glycerol (ditetradec-7-enoyl, n-C14:1) + ATP → ADP + H+ + 1,2-ditetradec-7-enoyl-sn-glycerol 3-phosphate | cytosol | - | WP_014148841.1 | -
Diacylglycerol kinase (n-C16:0) | 1,2-Diacyl-sn-glycerol (dihexadecanoyl, n-C16:0) + ATP → ADP + H+ + 1,2-dihexadecanoyl-sn-glycerol 3-phosphate | cytosol | 2.7.1.107 | WP_014148841.1 | -
Glycerol-3-phosphate dehydrogenase (NADP) | Dihydroxyacetone phosphate + H+ + NADPH → Glycerol 3-phosphate + NADP+ | cytosol | 1.1.1.94 | WP_014146942.1 | -
Lysophospholipase L2 (2-acylglycerophosphoglycerol, n-C16:0) | 2-Acyl-sn-glycero-3-phosphoglycerol (n-C16:0) + H2O → Glycerophosphoglycerol + H+ + Hexadecanoate (n-C16:0) | cytosol | - | - | -
Glycerophosphodiester phosphodiesterase (Glycerophosphoglycerol) | Glycerophosphoglycerol + H2O → Glycerol + Glycerol 3-phosphate + H+ | cytosol | 3.1.4.46 | - | -
Lysophospholipase L2 (2-acylglycerophosphoglycerol, n-C18:0) | 2-Acyl-sn-glycero-3-phosphoglycerol (n-C18:0) + H2O → Glycerophosphoglycerol + H+ + Octadecanoate (n-C18:0) | cytosol | - | - | -
Lysophospholipase L2 (2-acylglycerophosphoglycerol, n-C18:1) | 2-Acyl-sn-glycero-3-phosphoglycerol (n-C18:1) + H2O → Glycerophosphoglycerol + H+ + Octadecenoate (n-C18:1) | cytosol | - | - | -
Phosphatidylglycerol phosphate phosphatase (periplasm, n-C14:0) | H2O + Phosphatidylglycerophosphate (didodecanoyl, n-C12:0) → Phosphatidylglycerol (didodecanoyl, n-C12:0) + Phosphate | periplasm | 3.1.3.27 | WP_014149343.1 | -
Phospholipase A1 (phosphatidylglycerol, n-C12:0) (periplasm) | H2O + Phosphatidylglycerol (didodecanoyl, n-C12:0) → 2-Acyl-sn-glycero-3-phosphoglycerol (n-C12:0) + Dodecanoate (n-C12:0) + H+ | periplasm | - | - | -
Phospholipase A2 (phosphatidylglycerol, n-C12:0) (periplasm) | H2O + Phosphatidylglycerol (didodecanoyl, n-C12:0) → 1-Acyl-sn-glycero-3-phosphoglycerol (n-C12:0) + Dodecanoate (n-C12:0) + H+ | periplasm | - | - | -
Lysophospholipase L1 (2-acylglycerophosphoglycerol, n-C12:0) (periplasm) | 1-Acyl-sn-glycero-3-phosphoglycerol (n-C12:0) + H2O → Dodecanoate (n-C12:0) + Glycerophosphoglycerol + H+ | periplasm | - | WP_017841793.1 | -
Phosphatidylglycerol phosphate phosphatase (periplasm, n-C14:0) | H2O + Phosphatidylglycerophosphate (ditetradecanoyl, n-C14:0) → Phosphatidylglycerol (ditetradecanoyl, n-C14:0) + Phosphate | periplasm | - | WP_014149343.1 | -
Cardiolipin synthase (periplasmic, n-C14:0) | 2 Phosphatidylglycerol (ditetradecanoyl, n-C14:0) ⇌ Cardiolipin (tetratetradecanoyl, n-C14:0) + Glycerol | periplasm | - | - | -
Cardiolipin hydrolase (periplasm, n-C14:0) | Cardiolipin (tetratetradecanoyl, n-C14:0) + H2O → H+ + 1,2-ditetradecanoyl-sn-glycerol 3-phosphate + Phosphatidylglycerol (ditetradecanoyl, n-C14:0) | periplasm | - | - | -
Phospholipase A2 (phosphatidate, n-C14:0) (periplasm) | H2O + 1,2-ditetradecanoyl-sn-glycerol 3-phosphate → 1-tetradecanoyl-sn-glycerol 3-phosphate + H+ + Tetradecanoate (n-C14:0) | periplasm | 3.1.1.4 | - | -
Lysophospholipase L1 (2-acylglycerophosphotidate, n-C14:0) (periplasm) | 1-tetradecanoyl-sn-glycerol 3-phosphate + H2O → Glycerol 3-phosphate + H+ + Tetradecanoate (n-C14:0) | periplasm | 3.1.1.5 | WP_017841793.1 | -
Phospholipase A1 (phosphatidylglycerol, n-C14:0) (periplasm) | H2O + Phosphatidylglycerol (ditetradecanoyl, n-C14:0) → 2-Acyl-sn-glycero-3-phosphoglycerol (n-C14:0) + H+ + Tetradecanoate (n-C14:0) | periplasm | - | - | -
Cardiolipin synthase (periplasmic, n-C14:1) | 2 Phosphatidylglycerol (ditetradec-7-enoyl, n-C14:1) ⇌ Cardiolipin (tetratetradec-7-enoyl, n-C14:1) + Glycerol | periplasm | - | - | -
Cardiolipin hydrolase (periplasm, n-C14:1) | Cardiolipin (tetratetradec-7-enoyl, n-C14:1) + H2O → H+ + 1,2-ditetradec-7-enoyl-sn-glycerol 3-phosphate + Phosphatidylglycerol (ditetradec-7-enoyl, n-C14:1) | periplasm | - | - | -
Phosphatidate phosphatase (periplasmic, n-C14:1) | H2O + 1,2-ditetradec-7-enoyl-sn-glycerol 3-phosphate → 1,2-Diacyl-sn-glycerol (ditetradec-7-enoyl, n-C14:1) + Phosphate | periplasm | - | - | -
Phospholipase A2 (phosphatidate, n-C14:1) (periplasm) | H2O + 1,2-ditetradec-7-enoyl-sn-glycerol 3-phosphate → 1-tetradec-7-enoyl-sn-glycerol 3-phosphate + H+ + Tetradecenoate (n-C14:1) | periplasm | 3.1.1.4 | - | -
Lysophospholipase L1 (2-acylglycerophosphotidate, n-C14:1) (periplasm) | 1-tetradec-7-enoyl-sn-glycerol 3-phosphate + H2O → Glycerol 3-phosphate + H+ + Tetradecenoate (n-C14:1) | periplasm | 3.1.1.5 | WP_017841793.1 | -
Phospholipase A1 (phosphatidylglycerol, n-C14:1) (periplasm) | H2O + Phosphatidylglycerol (ditetradec-7-enoyl, n-C14:1) → 2-Acyl-sn-glycero-3-phosphoglycerol (n-C14:1) + H+ + Tetradecenoate (n-C14:1) | periplasm | - | - | -
Cardiolipin synthase (periplasmic, n-C16:1) | 2 Phosphatidylglycerol (dihexadec-9-enoyl, n-C16:1) ⇌ Cardiolipin (tetrahexadec-9-enoyl, n-C16:1) + Glycerol | periplasm | - | - | -
Cardiolipin hydrolase (periplasm, n-C16:1) | Cardiolipin (tetrahexadec-9-enoyl, n-C16:1) + H2O → H+ + 1,2-dihexadec-9-enoyl-sn-glycerol 3-phosphate + Phosphatidylglycerol (dihexadec-9-enoyl, n-C16:1) | periplasm | - | - | -
Phospholipase A2 (phosphatidate, n-C16:1) (periplasm) | H2O + 1,2-dihexadec-9-enoyl-sn-glycerol 3-phosphate → 1-hexadec-9-enoyl-sn-glycerol 3-phosphate + H+ + Hexadecenoate (n-C16:1) | periplasm | - | - | -
Lysophospholipase L1 (2-acylglycerophosphotidate, n-C16:1) (periplasm) | 1-hexadec-9-enoyl-sn-glycerol 3-phosphate + H2O → Glycerol 3-phosphate + H+ + Hexadecenoate (n-C16:1) | periplasm | - | WP_017841793.1 | -
Phospholipase A1 (phosphatidylglycerol, n-C16:1) (periplasm) | H2O + Phosphatidylglycerol (dihexadec-9-enoyl, n-C16:1) → 2-Acyl-sn-glycero-3-phosphoglycerol (n-C16:1) + H+ + Hexadecenoate (n-C16:1) | periplasm | - | - | -
Phosphatidylglycerol phosphate phosphatase (periplasm, n-C14:1) | H2O + Phosphatidylglycerophosphate (ditetradec-7-enoyl, n-C14:1) → Phosphatidylglycerol (ditetradec-7-enoyl, n-C14:1) + Phosphate | periplasm | - | WP_014149343.1 | -
Phosphatidylglycerol phosphate phosphatase (periplasm, n-C16:0) | H2O + Phosphatidylglycerophosphate (dihexadecanoyl, n-C16:0) → Phosphatidylglycerol (dihexadecanoyl, n-C16:0) + Phosphate | periplasm | 3.1.3.27 | WP_014149343.1 | -
Phospholipase A1 (phosphatidylglycerol, n-C16:0) (periplasm) | H2O + Phosphatidylglycerol (dihexadecanoyl, n-C16:0) → 2-Acyl-sn-glycero-3-phosphoglycerol (n-C16:0) + H+ + Hexadecanoate (n-C16:0) | periplasm | - | - | -
Phosphatidylglycerol phosphate phosphatase (periplasm, n-C16:1) | H2O + Phosphatidylglycerophosphate (dihexadec-9-enoyl, n-C16:1) → Phosphatidylglycerol (dihexadec-9-enoyl, n-C16:1) + Phosphate | periplasm | 3.1.3.27 | WP_014149343.1 | -
Phosphatidylglycerol phosphate phosphatase (periplasm, n-C18:0) | H2O + Phosphatidylglycerophosphate (dioctadecanoyl, n-C18:0) → Phosphatidylglycerol (dioctadecanoyl, n-C18:0) + Phosphate | periplasm | 3.1.3.27 | WP_014149343.1 | -
Phospholipase A1 (phosphatidylglycerol, n-C18:0) (periplasm) | H2O + Phosphatidylglycerol (dioctadecanoyl, n-C18:0) → 2-Acyl-sn-glycero-3-phosphoglycerol (n-C18:0) + H+ + Octadecanoate (n-C18:0) | periplasm | - | - | -
Phosphatidylglycerol phosphate phosphatase (periplasm, n-C18:1) | H2O + Phosphatidylglycerophosphate (dioctadec-11-enoyl, n-C18:1) → Phosphatidylglycerol (dioctadec-11-enoyl, n-C18:1) + Phosphate | periplasm | 3.1.3.27 | WP_014149343.1 | -
Phospholipase A1 (phosphatidylglycerol, n-C18:1) (periplasm) | H2O + Phosphatidylglycerol (dioctadec-11-enoyl, n-C18:1) → 2-Acyl-sn-glycero-3-phosphoglycerol (n-C18:1) + H+ + Octadecenoate (n-C18:1) | periplasm | - | - | -
Phospholipase A1 (phosphatidylethanolamine, n-C12:0) (periplasm) | H2O + Phosphatidylethanolamine (didodecanoyl, n-C12:0) → 2-Acyl-sn-glycero-3-phosphoethanolamine (n-C12:0) + Dodecanoate (n-C12:0) + H+ | periplasm | - | - | -
Phospholipase A1 (phosphatidylethanolamine, n-C14:0) (periplasm) | H2O + Phosphatidylethanolamine (ditetradecanoyl, n-C14:0) → 2-Acyl-sn-glycero-3-phosphoethanolamine (n-C14:0) + H+ + Tetradecanoate (n-C14:0) | periplasm | - | - | -
Phospholipase A1 (phosphatidylethanolamine, n-C14:1) (periplasm) | H2O + Phosphatidylethanolamine (ditetradec-7-enoyl, n-C14:1) → 2-Acyl-sn-glycero-3-phosphoethanolamine (n-C14:1) + H+ + Tetradecenoate (n-C14:1) | periplasm | - | - | -
Phospholipase A1 (phosphatidylethanolamine, n-C16:1) (periplasm) | H2O + Phosphatidylethanolamine (dihexadec-9enoyl, n-C16:1) → 2-Acyl-sn-glycero-3-phosphoethanolamine (n-C16:1) + H+ + Hexadecenoate (n-C16:1) | periplasm | - | - | -
Phospholipase A1 (phosphatidylethanolamine, n-C18:1) (periplasm) | H2O + Phosphatidylethanolamine (dioctadec-11-enoyl, n-C18:1) → 2-Acyl-sn-glycero-3-phosphoethanolamine (n-C18:1) + H+ + Octadecenoate (n-C18:1) | periplasm | - | - | -
Phospholipase A2 (phosphatidate, n-C12:0) (periplasm) | H2O + 1,2-didodecanoyl-sn-glycerol 3-phosphate → 1-dodecanoyl-sn-glycerol 3-phosphate + Dodecanoate (n-C12:0) + H+ | periplasm | 3.1.1.4 | - | -
Lysophospholipase L1 (2-acylglycerophosphotidate, n-C12:0) (periplasm) | 1-dodecanoyl-sn-glycerol 3-phosphate + H2O → Dodecanoate (n-C12:0) + Glycerol 3-phosphate + H+ | periplasm | 3.1.1.5 | WP_017841793.1 | -
Phospholipase A2 (phosphatidate, n-C16:0) (periplasm) | H2O + 1,2-dihexadecanoyl-sn-glycerol 3-phosphate → 1-hexadecanoyl-sn-glycerol 3-phosphate + H+ + Hexadecanoate (n-C16:0) | periplasm | 3.1.1.4 | - | -
Lysophospholipase L1 (2-acylglycerophosphotidate, n-C16:0) (periplasm) | 1-hexadecanoyl-sn-glycerol 3-phosphate + H2O → Glycerol 3-phosphate + H+ + Hexadecanoate (n-C16:0) | periplasm | 3.1.1.5 | WP_017841793.1 | -
Phospholipase A2 (phosphatidate, n-C18:0) (periplasm) | H2O + 1,2-dioctadecanoyl-sn-glycerol 3-phosphate → 1-octadecanoyl-sn-glycerol 3-phosphate + H+ + Octadecanoate (n-C18:0) | periplasm | 3.1.1.4 | - | -
Lysophospholipase L1 (2-acylglycerophosphotidate, n-C18:0) (periplasm) | 1-octadecanoyl-sn-glycerol 3-phosphate + H2O → Glycerol 3-phosphate + H+ + Octadecanoate (n-C18:0) | periplasm | 3.1.1.5 | WP_017841793.1 | -
Phospholipase A2 (phosphatidate, n-C18:1) (periplasm) | H2O + 1,2-dioctadec-11-enoyl-sn-glycerol 3-phosphate → 1-octadec-11-enoyl-sn-glycerol 3-phosphate + H+ + Octadecenoate (n-C18:1) | periplasm | - | - | -
Lysophospholipase L1 (2-acylglycerophosphotidate, n-C18:1) (periplasm) | 1-octadec-11-enoyl-sn-glycerol 3-phosphate + H2O → Glycerol 3-phosphate + H+ + Octadecenoate (n-C18:1) | periplasm | - | WP_017841793.1 | -
Phospholipase A2 (phosphatidylethanolamine, n-C12:0) (periplasm) | H2O + Phosphatidylethanolamine (didodecanoyl, n-C12:0) → 1-Acyl-sn-glycero-3-phosphoethanolamine (n-C12:0) + Dodecanoate (n-C12:0) + H+ | periplasm | - | - | -
Lysophospholipase L1 (2-acylglycerophosphoethanolamine, n-C12:0) (periplasm) | 1-Acyl-sn-glycero-3-phosphoethanolamine (n-C12:0) + H2O → Dodecanoate (n-C12:0) + Sn-Glycero-3-phosphoethanolamine + H+ | periplasm | - | WP_017841793.1 | -
Phospholipase A2 (phosphatidylethanolamine, n-C16:0) (periplasm) | H2O + Phosphatidylethanolamine (dihexadecanoyl, n-C16:0) → 1-Acyl-sn-glycero-3-phosphoethanolamine (n-C16:0) + H+ + Hexadecanoate (n-C16:0) | periplasm | - | - | -
Lysophospholipase L1 (2-acylglycerophosphoethanolamine, n-C16:0) (periplasm) | 1-Acyl-sn-glycero-3-phosphoethanolamine (n-C16:0) + H2O → Sn-Glycero-3-phosphoethanolamine + H+ + Hexadecanoate (n-C16:0) | periplasm | - | WP_017841793.1 | -
Phospholipase A2 (phosphatidylethanolamine, n-C16:1) (periplasm) | H2O + Phosphatidylethanolamine (dihexadec-9enoyl, n-C16:1) → 1-Acyl-sn-glycero-3-phosphoethanolamine (n-C16:1) + H+ + Hexadecenoate (n-C16:1) | periplasm | - | - | -
Lysophospholipase L1 (2-acylglycerophosphoethanolamine, n-C16:1) (periplasm) | 1-Acyl-sn-glycero-3-phosphoethanolamine (n-C16:1) + H2O → Sn-Glycero-3-phosphoethanolamine + H+ + Hexadecenoate (n-C16:1) | periplasm | - | WP_017841793.1 | -
Phospholipase A2 (phosphatidylethanolamine, n-C18:0) (periplasm) | H2O + Phosphatidylethanolamine (dioctadecanoyl, n-C18:0) → 1-Acyl-sn-glycero-3-phosphoethanolamine (n-C18:0) + H+ + Octadecanoate (n-C18:0) | periplasm | - | - | -
Lysophospholipase L1 (2-acylglycerophosphoethanolamine, n-C18:0) (periplasm) | 1-Acyl-sn-glycero-3-phosphoethanolamine (n-C18:0) + H2O → Sn-Glycero-3-phosphoethanolamine + H+ + Octadecanoate (n-C18:0) | periplasm | - | WP_017841793.1 | -
Phospholipase A2 (phosphatidylethanolamine, n-C18:1) (periplasm) | H2O + Phosphatidylethanolamine (dioctadec-11-enoyl, n-C18:1) → 1-Acyl-sn-glycero-3-phosphoethanolamine (n-C18:1) + H+ + Octadecenoate (n-C18:1) | periplasm | - | - | -
Lysophospholipase L1 (2-acylglycerophosphoethanolamine, n-C18:1) (periplasm) | 1-Acyl-sn-glycero-3-phosphoethanolamine (n-C18:1) + H2O → Sn-Glycero-3-phosphoethanolamine + H+ + Octadecenoate (n-C18:1) | periplasm | - | WP_017841793.1 | -